Polycyclic aromatic hydrocarbon degradation in Brucella suis biovar 1 (strain 1330)
Subsystem of Path2Models BMID000000142422, a genome-scale metabolic model of Brucella suis biovar 1 (strain 1330). It holds 1 reaction and 2 genes.
The model assigns no subsystems; reactions are grouped by the KEGG pathway of their KEGG reaction, so a group may be only a fragment of its pathway. Arrows are two-way because the pipeline did not curate directions.

reaction | equation | compartment | EC | gene rule | PMID
Protocatechuate:oxygen 3,4-oxidoreductase (decyclizing) | 2 H(+) + 3-carboxy-cis,cis-muconate(3-) <-> 3,4-dihydroxybenzoate + dioxygen | intracellular | 1.13.11.3 | BS1330_II0639 or BS1330_II0640 | -